# Nitrogen metabolism - Bartonella tribocorum BM1374166
KEGG pathway btx00910
Organism: Bartonella tribocorum BM1374166 (Prokaryotes > Bacteria > Alphaproteobacteria > Bartonella)
Derived from the reference map by orthology, which does not show that the pathway is active here.
Class: Metabolism > Energy metabolism

[Reactions]
* Ammonia => L-Glutamine. ATP + L-Glutamate + Ammonia <=> ADP + Orthophosphate + L-Glutamine (R00253, EC 6.3.1.2). Catalysed by glutamine synthetase: glnA1 (BM1374166_00559), glnA2 (BM1374166_01371).
* L-Glutamate <=> Ammonia. L-Glutamate + NAD+ + H2O <=> 2-Oxoglutarate + Ammonia + NADH + H+ (R00243, EC 1.4.1.2). Catalysed by glutamate dehydrogenase: BM1374166_02226.
* CO2 => HCO3-. HCO3- + H+ <=> CO2 + H2O (R10092, EC 4.2.1.1). Catalysed by carbonic anhydrase: cynT (BM1374166_02225).
